MapMan bin: Solute transport > primary active transport > ABC superfamily > ABC1 family
Species: Arabidopsis thaliana
Database: MapMan bin assignment (PLAZA 5.0)
Identifier: 24.1.3.1
Parent bin: Solute transport > primary active transport > ABC superfamily
Child terms with annotated genes: Solute transport > primary active transport > ABC superfamily > ABC1 family > subfamily ABCB transporter (28); Solute transport > primary active transport > ABC superfamily > ABC1 family > subfamily ABCC transporter (15); Solute transport > primary active transport > ABC superfamily > ABC1 family > subfamily ABCD transporter (2)

Solute transport > primary active transport > ABC superfamily > ABC1 family > subfamily ABCB transporter (28):
ABCB24, ABCB7, ABCB4, ABCB23, ABCB27, ABCB6, ABCB2, ABCB22, ABCB9, ABCB20, ABCB26, ABCB28, ABCB1, ABCB5, PGP10, ABCB12, ABCB29, ABCB15, ABCB11, ABCB21, ABCB3, ABCB25, ABCB17, ABCB13, ABCB16,
ABCB19, ABCB18, ABCB14

Solute transport > primary active transport > ABC superfamily > ABC1 family > subfamily ABCC transporter (15):
ABCC6, ABCC9, ABCC10, ABCC7, ABCC4, ABCC11, ABCC14, ABCC12, ABCC2, ABCC8, ABCC3, ABCC1, ABCC5, ABCC15, ABCC13

Solute transport > primary active transport > ABC superfamily > ABC1 family > subfamily ABCD transporter (2):
ABCD1, ABCD2
